Organism: Paenibacillus prosopidis. Proteins placed by automatic annotation (unreviewed entries).

Member: purine-nucleoside phosphorylase (EC 2.4.2.1). Genes: DFP97_10753 (A0A368W0E0), DFP97_102372 (A0A368WCJ9)
  a purine 2'-deoxy-D-ribonucleoside + phosphate = a purine nucleobase + 2-deoxy-alpha-D-ribose 1-phosphate [RHEA:36431]

Pathway: purine nucleoside salvage (purine metabolism) in Paenibacillus prosopidis.
